Methionine biosynthesis in Cloacibacterium normanense NRS-1

Genome GCF_003860565.1 (Bacteroidota); 7 of 10 orthologous groups present.

- ThrA, Homoserine dehydrogenase (COG0460; EC 1.1.1.3): EB819_RS01140 (WP_069799530.1, 813 aa), EB819_RS12710 (WP_069800950.1, 396 aa)
  (1) L-homoserine + NAD(+) = L-aspartate 4-semialdehyde + NADH + H(+). (2) L-homoserine + NADP(+) = L-aspartate 4-semialdehyde + NADPH + H(+)
- MetC, Cystathionine gamma-synthase (COG0626; EC 2.5.1.48): EB819_RS01660 (WP_069797162.1, 401 aa), EB819_RS08085 (WP_069797809.1, 379 aa), EB819_RS09365 (WP_069800688.1, 382 aa), EB819_RS09370 (WP_069800687.1, 498 aa)
  O-succinyl-L-homoserine + L-cysteine = L,L-cystathionine + succinate + H(+)
- MET2, Homoserine O-acetyltransferase (COG2021; EC 2.3.1.31): EB819_RS12705 (WP_069800948.1, 312 aa)
  L-homoserine + acetyl-CoA = O-acetyl-L-homoserine + CoA
- MET17, O-acetylhomoserine sulfhydrylase (COG2873; EC 2.5.1.49): EB819_RS12695 (WP_069800944.1, 431 aa)
  O-acetyl-L-homoserine + methanethiol = L-methionine + acetate + H(+)
- MetH1, Methionine synthase I (cobalamin-dependent), methyltransferase domain (COG0646; EC 2.1.1.13): EB819_RS09580 (WP_069800607.1, 336 aa)
  (6S)-5-methyl-5,6,7,8-tetrahydrofolate + L-homocysteine = (6S)-5,6,7,8-tetrahydrofolate + L-methionine
- MetH2, Methionine synthase I, cobalamin-binding domain (COG1410; EC 2.1.1.13): EB819_RS09585 (WP_069800605.1, 884 aa)
  (6S)-5-methyl-5,6,7,8-tetrahydrofolate + L-homocysteine = (6S)-5,6,7,8-tetrahydrofolate + L-methionine
- MetK, S-adenosylmethionine synthetase (COG0192; EC 2.5.1.6): EB819_RS10020 (WP_069800251.1, 425 aa)
  L-methionine + ATP + H2O = S-adenosyl-L-methionine + phosphate + diphosphate
Not found in this genome: MetA (COG1897), MetE (COG0620), MetK2 (COG1812)
